5-phospho-alpha-D-ribose 1-diphosphate biosynthesis in Nocardioides panzhihuensis

Class: Metabolic intermediate biosynthesis. Proteins placed by automatic annotation (unreviewed entries).

Sub-pathway: 5-phospho-alpha-D-ribose 1-diphosphate from D-ribose 5-phosphate (route I)
Step 1 of 1: ribose-phosphate diphosphokinase (EC 2.7.6.1). Genes: prs (BJ988_003921, A0A7Z0DPS7)
  D-ribose 5-phosphate + ATP = 5-phospho-alpha-D-ribose 1-diphosphate + AMP + H(+) [RHEA:15609]
